Clusters of the STRING functional association network
Organism: Methanobrevibacter smithii ATCC 35061
Each line gives the genes, then the name.

cobM, cbiT, MSM_RS04115, cbiD, hemC, cobK, cobS, hemA, MSM_RS04875, MSM_RS05900, cbiA, hemL, MSM_RS06235, cobD, MSM_RS06400, cobJ, cbiX, cobI, hemB, MSM_RS07560, cobA, cobQ -> Porphyrin and chlorophyll metabolism
cobM, cbiT, cbiD, cobK, cobS, hemA, MSM_RS05900, cbiA, MSM_RS06235, MSM_RS06400, cobJ, cbiX, cobI -> Cobalamin metabolic process
cbiT, cobK, cobS, hemA, cbiA, cbiX, cobI -> Cobalamin biosynthesis, and Quinate/shikimate 5-dehydrogenase/glutamyl-tRNA reductase
cobM, cbiD, MSM_RS05900, MSM_RS06235, MSM_RS06400, cobJ -> Tetrapyrrole methylase, and Corrin metabolic process
hemC, MSM_RS04875, hemL, hemB, MSM_RS07560, cobA -> Heme metabolic process
larE, cbiM, MSM_RS02930, cbiQ, ecfA, larC, larB, MSM_RS07480, cbiN, ecfA-2 -> Transition metal ion transport, and PurE domain
cbiM, MSM_RS02930, cbiQ, ecfA, MSM_RS07480 -> Transition metal ion transport
rpl1, rpl3, fusA, rps4, rpl13, rps9 -> Mixed, incl. Translation protein, beta-barrel domain superfamily, and RNA-binding S4 domain
MSM_RS02965, MSM_RS02970, MSM_RS02975, MSM_RS03390, MSM_RS03395, MSM_RS03845, MSM_RS03850, MSM_RS03855, MSM_RS03860, MSM_RS03865, MSM_RS03870 -> Mixed, incl. Type 1 protein exporter, and Sequence-specific DNA binding
MSM_RS03845, MSM_RS03850, MSM_RS03855, MSM_RS03860, MSM_RS03865 -> Type 1 protein exporter, and Cobalt transport protein
ribC, MSM_RS08135, MSM_RS08140, MSM_RS08145, MSM_RS08150 -> Mixed, incl. Riboflavin synthase complex, and Lactate metabolic process
MSM_RS02000, MSM_RS02005, MSM_RS05635, MSM_RS07040, MSM_RS07045, MSM_RS07050, MSM_RS07055, MSM_RS08575, MSM_RS08580, MSM_RS08585, MSM_RS08590, MSM_RS08595 -> Mixed, incl. CobN/magnesium chelatase, and Protein of unknown function DUF2149
MSM_RS05635, MSM_RS07050, MSM_RS07055, MSM_RS08575, MSM_RS08585, MSM_RS08590, MSM_RS08595 -> Mixed, incl. CobN/magnesium chelatase, and Protein of unknown function DUF2149
MSM_RS00565, MSM_RS00635, mobA, MSM_RS01435, MSM_RS01440, fdhD, MSM_RS03640, MSM_RS04090, MSM_RS04785, MSM_RS06105, MSM_RS06775, moaC, fdhD-2, MSM_RS07010, MSM_RS07015, MSM_RS07020, moaA, mobB, MSM_RS08055, MSM_RS08060, MSM_RS08065, modA, modB, MSM_RS08080, MSM_RS08090, MSM_RS08100 -> Mixed, incl. Prosthetic group metabolic process, and Molybdate ion transport
MSM_RS00565, MSM_RS00635, mobA, MSM_RS03640, MSM_RS04090, MSM_RS04785, MSM_RS06105, MSM_RS06775, moaC, fdhD-2, MSM_RS07010, MSM_RS07015, MSM_RS07020, moaA, mobB, modA, modB, MSM_RS08080 -> Prosthetic group metabolic process, and Molybdate ion transport
MSM_RS00565, MSM_RS00635, mobA, MSM_RS03640, MSM_RS04090, MSM_RS04785, MSM_RS06105, MSM_RS06775, moaC, moaA, mobB -> Prosthetic group metabolic process, and TOBE domain
MSM_RS04090, MSM_RS06775, moaC, moaA, mobB -> Prosthetic group metabolic process
MSM_RS08055, MSM_RS08060, MSM_RS08065, MSM_RS08090, MSM_RS08100 -> Mixed, incl. Iron-sulfur cluster-binding domain, and Aldo/keto reductase family
MSM_RS02445, nucS, MSM_RS06425, MSM_RS06435, MSM_RS06440 -> Mixed, incl. PhoU domain, and tRNA endonuclease-like domain superfamily
MSM_RS03325, MSM_RS03330, mtnP, rtcB, MSM_RS03345, MSM_RS03350, MSM_RS03355, MSM_RS03360, mtnA, dadD -> Mixed, incl. S-adenosylmethionine metabolic process, and Purine salvage
MSM_RS03325, MSM_RS03330, rtcB, MSM_RS03345, MSM_RS03350 -> Mixed, incl. RNA ligase activity, and Nitrogenase activity
MSM_RS00225, MSM_RS00235, MSM_RS00240, MSM_RS00245, cca, thpR, aroB, aroA, MSM_RS00270, MSM_RS00280, MSM_RS00290, MSM_RS00300, MSM_RS00305, MSM_RS03235, MSM_RS03240, MSM_RS06005, MSM_RS06010, MSM_RS06240, MSM_RS06260, MSM_RS06280, MSM_RS06285, MSM_RS06365, MSM_RS06375 -> Mixed, incl. PHP domain, and Parallel beta-helix repeat
MSM_RS00225, MSM_RS00235, MSM_RS00240, MSM_RS00245, cca, thpR, aroB, aroA, MSM_RS00270, MSM_RS00280, MSM_RS00290, MSM_RS00300, MSM_RS00305 -> Mixed, incl. Aromatic amino acid biosynthesis, and PHP domain
cca, thpR, aroB, aroA, MSM_RS00270 -> Mixed, incl. RNA ligase activity, and RNA 3-end processing
MSM_RS03235, MSM_RS03240, MSM_RS06280, MSM_RS06285, MSM_RS06365, MSM_RS06375 -> Mixed, incl. PHP domain, and Flavodoxin, conserved site
MSM_RS03945, pgk2, MSM_RS03955, MSM_RS03960, MSM_RS03965 -> Mixed, incl. ATP cone domain, and Calcineurin-like phosphoesterase domain, ApaH type
MSM_RS09190, MSM_RS01085, MSM_RS01090, xerA, MSM_RS02120, MSM_RS02125, MSM_RS02325, MSM_RS02330, MSM_RS02335, MSM_RS02340, MSM_RS09195, MSM_RS02345, Msm_0476, MSM_RS02355, MSM_RS02360, MSM_RS02365, MSM_RS02370, MSM_RS02375, MSM_RS02980, MSM_RS02985, MSM_RS02990, MSM_RS06755 -> Mostly uncharacterized, incl. Type II secretion system (T2SS), protein F, and Protease
MSM_RS02325, MSM_RS02335, MSM_RS02340, MSM_RS09195, MSM_RS02345, Msm_0476, MSM_RS02355, MSM_RS02360, MSM_RS02365, MSM_RS02370, MSM_RS02375 -> Mostly uncharacterized, incl. Peptidase M24, and Class III signal peptide motif
MSM_RS09195, MSM_RS02345, Msm_0476, MSM_RS02355, MSM_RS02360 -> Transmembrane
MSM_RS09190, MSM_RS01085, MSM_RS01090, xerA, MSM_RS02120, MSM_RS02125, MSM_RS02330, MSM_RS02980, MSM_RS02985, MSM_RS02990, MSM_RS06755 -> Mixed, incl. Type II secretion system (T2SS), protein F, and Organic anion transport
MSM_RS02330, MSM_RS02980, MSM_RS02985, MSM_RS02990, MSM_RS06755 -> Type II secretion system (T2SS), protein F, and Type II/IV secretion system protein
MSM_RS09185, cas1, cas2, MSM_RS00595, MSM_RS00600, MSM_RS00615, MSM_RS00620, MSM_RS00625, tsaA, cas2-2, cas1-2, cas4, MSM_RS00805, cas5b, cas7i, cas8a1, cas6, MSM_RS01360, MSM_RS01365, MSM_RS01370, MSM_RS01375, MSM_RS01380, mtaB, mtaC, MSM_RS02555, mtaA, MSM_RS02565, MSM_RS02715, MSM_RS03405, MSM_RS04855, MSM_RS04865, MSM_RS05330, MSM_RS05890, MSM_RS05895, MSM_RS05905, MSM_RS05910, MSM_RS06045, MSM_RS07515, MSM_RS07520, MSM_RS07525, MSM_RS09430, MSM_RS08990, MSM_RS08930, MSM_RS08935, MSM_RS08940, MSM_RS08945, MSM_RS08950, MSM_RS08955, MSM_RS08960 -> Mixed, incl. Defense response, and AAA domain, group 14
MSM_RS09185, cas1, cas2, MSM_RS00595, MSM_RS00600, MSM_RS00615, MSM_RS00620, MSM_RS00625, tsaA, cas2-2, cas1-2, cas4, MSM_RS00805, cas5b, cas7i, cas8a1, cas6, mtaB, mtaC, MSM_RS02555, mtaA, MSM_RS02565, MSM_RS02715, MSM_RS03405, MSM_RS04855, MSM_RS04865, MSM_RS05330, MSM_RS05890, MSM_RS05895, MSM_RS05905, MSM_RS05910, MSM_RS06045, MSM_RS07515, MSM_RS07520, MSM_RS07525, MSM_RS09430, MSM_RS08990, MSM_RS08930, MSM_RS08935, MSM_RS08940, MSM_RS08945, MSM_RS08950, MSM_RS08955, MSM_RS08960 -> Mixed, incl. Defense response, and AAA domain, group 14
cas1, cas2, cas2-2, cas1-2, cas4, MSM_RS00805, cas5b, cas7i, cas8a1, cas6, mtaB, mtaC, MSM_RS02555, mtaA, MSM_RS02565, MSM_RS03405, MSM_RS04855, MSM_RS04865, MSM_RS05330, MSM_RS05890, MSM_RS05895, MSM_RS05905, MSM_RS05910, MSM_RS06045, MSM_RS07515, MSM_RS07520, MSM_RS07525, MSM_RS09430, MSM_RS08990, MSM_RS08930, MSM_RS08935, MSM_RS08940, MSM_RS08945, MSM_RS08950, MSM_RS08955, MSM_RS08960 -> Mixed, incl. Response to virus, and AAA domain, group 14
cas1, cas2, cas2-2, cas1-2, cas4, MSM_RS00805, cas5b, cas7i, cas8a1, cas6, mtaB, mtaC, MSM_RS02555, mtaA, MSM_RS02565, MSM_RS03405, MSM_RS05330, MSM_RS06045, MSM_RS07515, MSM_RS07520, MSM_RS07525, MSM_RS09430, MSM_RS08990, MSM_RS08930, MSM_RS08935, MSM_RS08940, MSM_RS08945, MSM_RS08950, MSM_RS08955, MSM_RS08960 -> Mixed, incl. Response to virus, and AAA domain, group 14
cas1, cas2, cas2-2, cas1-2, cas4, MSM_RS00805, cas5b, cas7i, cas8a1, cas6, mtaB, mtaC, MSM_RS02555, mtaA, MSM_RS02565, MSM_RS03405, MSM_RS05330, MSM_RS06045, MSM_RS07515, MSM_RS07520, MSM_RS07525, MSM_RS09430, MSM_RS08990, MSM_RS08930 -> Mixed, incl. Response to virus, and Large cysteine-rich periplasmic protein OmcB-like, DUF11 domain
rpl40e, rps27ae, MSM_RS03015, rpl39e, rps27e -> Zinc-binding ribosomal protein, and Structural molecule activity
cas1, cas2, cas2-2, cas1-2, cas4, MSM_RS00805, cas5b, cas7i, cas8a1, cas6, MSM_RS05330, MSM_RS07515, MSM_RS07520, MSM_RS07525 -> Response to virus, and 4Fe4S-binding SPASM domain
cas2-2, cas1-2, cas4, MSM_RS00805, cas5b, cas7i, cas8a1, cas6 -> Response to virus
mtaB, mtaC, MSM_RS02555, mtaA, MSM_RS02565, MSM_RS03405, MSM_RS06045, MSM_RS09430, MSM_RS08990, MSM_RS08930 -> Mixed, incl. Large cysteine-rich periplasmic protein OmcB-like, DUF11 domain, and Cobalamin binding
